7,8-dihydroneopterin triphosphate biosynthesis in Haloferula luteola

Class: Cofactor biosynthesis. Proteins placed by automatic annotation (unreviewed entries).

Sub-pathway: 7,8-dihydroneopterin triphosphate from GTP
Step 1 of 1: GTP cyclohydrolase I (EC 3.5.4.16). Genes: folE2 (HNR46_000336, A0A840UWL0)
  GTP + H2O = 7,8-dihydroneopterin 3'-triphosphate + formate + H(+) [RHEA:17473]
